Transport, extracellular in Anaerococcus tetradius ATCC 35098 (part 2 of 3)
Subsystem of AGORA2 Anaerococcus tetradius ATCC 35098, a genome-scale metabolic model of Anaerococcus tetradius ATCC 35098, version 2.01. It holds 449 reactions and 92 genes.

153. Glucuronate transport in via proton symport Diclofenac Acyl Glucuronide (DCF_GLCt2)
   Diclofenac Acyl Glucuronide [extracellular space] + H+ [extracellular space] -> Diclofenac Acyl Glucuronide [cytosol] + H+ [cytosol]

154. beta-glucuronidase reaction product export Diclofenac (DCFte)
   Diclofenac [cytosol] -> Diclofenac [extracellular space]

155. Glucuronate transport in via proton symport Di-N-Desethylamiodarone Glucuronide Conjugate (DDEA_Glc) (DDEA_GLCt2)
   Di-N-Desethylamiodarone Glucuronide Conjugate (DDEA_Glc) [extracellular space] + H+ [extracellular space] -> Di-N-Desethylamiodarone Glucuronide Conjugate (DDEA_Glc) [cytosol] + H+ [cytosol]

156. beta-glucuronidase reaction product export Di-N-Desethylamiodarone (DDEA) (DDEAte)
   Di-N-Desethylamiodarone (DDEA) [cytosol] -> Di-N-Desethylamiodarone (DDEA) [extracellular space]

157. 2-dehydro-3-deoxy-D-gluconate transport via proton symport, reversible (DDGLCNt2r)
   2-Dehydro-3-deoxy-D-gluconate [extracellular space] + H+ [extracellular space] <-> 2-Dehydro-3-deoxy-D-gluconate [cytosol] + H+ [cytosol]
   Genes: HMPREF0077_RS04085
   MetaNetX MNXR1483

158. Glucuronate transport in via proton symport Desmethylastemozole Glucuronide (DES_ASTZL_GLCt2)
   Desmethylastemozole Glucuronide [extracellular space] + H+ [extracellular space] -> Desmethylastemozole Glucuronide [cytosol] + H+ [cytosol]

159. beta-glucuronidase reaction product export Desmethylastemizole (DES_ASTZLte)
   Desmethylastemizole [cytosol] -> Desmethylastemizole [extracellular space]

160. Gemcitabine (2,2-difluorodeoxycytidine) Purine nucleoside ABC transporter (DFDCYTDabc)
   ATP [cytosol] + Gemcitabine [extracellular space] + H2O [cytosol] -> ADP [cytosol] + Gemcitabine [cytosol] + H+ [cytosol] + phosphate [cytosol]

161. 2,2-Difluorodeoxyuridine export (DFDURIte)
   2,2-Difluorodeoxyuridine [cytosol] -> 2,2-Difluorodeoxyuridine [extracellular space]

162. Glucuronate transport in via proton symport Digoxin 16-Glucuronide (DIGOXIN_GLCt2)
   Digoxin 16-Glucuronide [extracellular space] + H+ [extracellular space] -> Digoxin 16-Glucuronide [cytosol] + H+ [cytosol]

163. beta-glucuronidase reaction product export Digoxin (DIGOXINte)
   Digoxin [cytosol] -> Digoxin [extracellular space]

164. Glucuronate transport in via proton symport Deleobuvir Glucuronide (DLB_GLCt2)
   Deleobuvir Glucuronide [extracellular space] + H+ [extracellular space] -> Deleobuvir Glucuronide [cytosol] + H+ [cytosol]

165. beta-glucuronidase reaction product export Deleobuvir (DLBte)
   Deleobuvir [cytosol] -> Deleobuvir [extracellular space]

166. beta-glucuronidase reaction product export 5-O-Desmethyl Donepezil (DNPZ_5DESte)
   5-O-Desmethyl Donepezil [cytosol] -> 5-O-Desmethyl Donepezil [extracellular space]

167. beta-glucuronidase reaction product export 6-O-Desmethyldonepezil (DNPZ_6DESte)
   6-O-Desmethyldonepezil [cytosol] -> 6-O-Desmethyldonepezil [extracellular space]

168. Glucuronate transport in via proton symport Donepezil Metabolite M11 (DNPZ_M11t2)
   Donepezil Metabolite M11 [extracellular space] + H+ [extracellular space] -> Donepezil Metabolite M11 [cytosol] + H+ [cytosol]

169. Glucuronate transport in via proton symport Donepezil Metabolite M12 (DNPZ_M12t2)
   Donepezil Metabolite M12 [extracellular space] + H+ [extracellular space] -> Donepezil Metabolite M12 [cytosol] + H+ [cytosol]

170. Glucuronate transport in via proton symport Donepezil Metabolite M13 (DNPZ_M13t2)
   Donepezil Metabolite M13 [extracellular space] + H+ [extracellular space] -> Donepezil Metabolite M13 [cytosol] + H+ [cytosol]

171. Glucuronate transport in via proton symport Donepezil Metabolite M14 (DNPZ_M14t2)
   Donepezil Metabolite M14 [extracellular space] + H+ [extracellular space] -> Donepezil Metabolite M14 [cytosol] + H+ [cytosol]

172. beta-glucuronidase reaction product export Donepezil Metabolite M9 (DNPZ_M9te)
   Donepezil Metabolite M9 [cytosol] -> Donepezil Metabolite M9 [extracellular space]

173. Glucuronate transport in via proton symport Etravarine Dihydroxylated Glucuronide (DOH_ETR_GLCt2)
   Etravarine Dihydroxylated Glucuronide [extracellular space] + H+ [extracellular space] -> Etravarine Dihydroxylated Glucuronide [cytosol] + H+ [cytosol]

174. beta-glucuronidase reaction product export Etravarine Dihydroxylated (M4  M5  M6) (DOH_ETRte)
   Etravarine Dihydroxylated (M4, M5, M6) [cytosol] -> Etravarine Dihydroxylated (M4, M5, M6) [extracellular space]

175. Glucuronate transport in via proton symport Dihydroxyvoriconazole Glucuronide (DOH_VCZ_GLCt2)
   Dihydroxyvoriconazole Glucuronide [extracellular space] + H+ [extracellular space] -> Dihydroxyvoriconazole Glucuronide [cytosol] + H+ [cytosol]

176. beta-glucuronidase reaction product export Dihydroxyvoriconazole (DOH_VCZte)
   Dihydroxyvoriconazole [cytosol] -> Dihydroxyvoriconazole [extracellular space]

177. Glucuronate transport in via proton symport Dextrorphan O-Glucuronide (DXO_GLCt2)
   Dextrorphan O-Glucuronide [extracellular space] + H+ [extracellular space] -> Dextrorphan O-Glucuronide [cytosol] + H+ [cytosol]

178. beta-glucuronidase reaction product export Dextrorphan (DXOte)
   Dextrorphan [cytosol] -> Dextrorphan [extracellular space]

179. Glucuronate transport in via proton symport Efavirenz Glucuronide (EFV_GLCt2)
   Efavirenz Glucuronide [extracellular space] + H+ [extracellular space] -> Efavirenz Glucuronide [cytosol] + H+ [cytosol]

180. beta-glucuronidase reaction product export Efavirenz (EFVte)
   Efavirenz [cytosol] -> Efavirenz [extracellular space]

181. Glucuronate transport in via proton symport Eltrombopag Glucuronide (M2) (ELTR_GLCt2)
   Eltrombopag Glucuronide (M2) [extracellular space] + H+ [extracellular space] -> Eltrombopag Glucuronide (M2) [cytosol] + H+ [cytosol]

182. Glucuronate transport in via proton symport Eltrombopag M3 (Glucuronide Conjugate) (ELTR_M3t2)
   Eltrombopag M3 (Glucuronide Conjugate) [extracellular space] + H+ [extracellular space] -> Eltrombopag M3 (Glucuronide Conjugate) [cytosol] + H+ [cytosol]

183. Glucuronate transport in via proton symport Eltrombopag M4 (Glucuronide Conjugate) (ELTR_M4t2)
   Eltrombopag M4 (Glucuronide Conjugate) [extracellular space] + H+ [extracellular space] -> Eltrombopag M4 (Glucuronide Conjugate) [cytosol] + H+ [cytosol]

184. beta-glucuronidase reaction product export Eltrombopag (ELTRte)
   Eltrombopag [cytosol] -> Eltrombopag [extracellular space]

185. beta-glucuronidase reaction product export estradiol (ESTRADIOLte)
   Estradiol c [cytosol] -> Estradiol c [extracellular space]

186. beta-glucuronidase reaction product export estriol (ESTRIOLte)
   Estriol c [cytosol] -> Estriol c [extracellular space]

187. beta-glucuronidase reaction product export estrone (ESTRONEt)
   Estrone cytosol [cytosol] -> Estrone cytosol [extracellular space]

188. ethanol reversible transport via proton symport (ETOHt2r)
   Ethanol [extracellular space] + H+ [extracellular space] <-> Ethanol [cytosol] + H+ [cytosol]

189. Glucuronate transport in via proton symport Ezetimibe Glucuronide (EZTMB_GLCt2)
   Ezetimibe Glucuronide [extracellular space] + H+ [extracellular space] -> Ezetimibe Glucuronide [cytosol] + H+ [cytosol]

190. beta-glucuronidase reaction product export Ezetimibe (EZTMBte)
   Ezetimibe [cytosol] -> Ezetimibe [extracellular space]

191. 5-fluorocytosine transport via Faciliated Diffusion (FCSNt)
   5-Fluorocytosine [extracellular space] <-> 5-Fluorocytosine [cytosol]

192. iron (II) transport via ABC system (FE2abc)
   ATP [cytosol] + Fe2+ [extracellular space] + H2O [cytosol] -> ADP [cytosol] + Fe2+ [cytosol] + H+ [cytosol] + phosphate [cytosol]
   Genes: HMPREF0077_RS04720
   MetaNetX MNXR2211

193. iron (III) transport via ABC system (FE3abc), EC 3.6.3.30
   ATP [cytosol] + Fe3+ [extracellular space] + H2O [cytosol] -> ADP [cytosol] + Fe3+ [cytosol] + H+ [cytosol] + phosphate [cytosol]
   MetaNetX MNXR2227

194. iron (III) dicitrate transport via ABC system (FEDCabc)
   ATP [cytosol] + 2 Citrate [extracellular space] + Fe3+ [extracellular space] + H2O [cytosol] -> ADP [cytosol] + 2 Citrate [cytosol] + Fe3+ [cytosol] + H+ [cytosol] + phosphate [cytosol]
   Genes: HMPREF0077_RS03520
   MetaNetX MNXR2236

195. Folate Transport via Proton Symport (FOLt)
   Folate [extracellular space] + H+ [extracellular space] <-> Folate [cytosol] + H+ [cytosol]
   MetaNetX MNXR99612

196. formate transport via diffusion (FORt)
   Formate [extracellular space] <-> Formate [cytosol]

197. D-fructose transport via PEP:Pyr PTS (FRUpts)
   D-Fructose [extracellular space] + Phosphoenolpyruvate [cytosol] -> D-Fructose 1-phosphate [cytosol] + Pyruvate [cytosol]
   Genes: HMPREF0077_RS05700 and unknown gene and HMPREF0077_RS05700 and HMPREF0077_RS01310 and HMPREF0077_RS05700
   MetaNetX MNXR82881

198. fumarate reversible transport via symport (FUMt2r)
   Fumarate [extracellular space] + H+ [extracellular space] <-> Fumarate [cytosol] + H+ [cytosol]
   Genes: HMPREF0077_RS03975 or HMPREF0077_RS05540
   MetaNetX MNXR2345

199. Glucuronate transport in via proton symport fluvstatin-glucuronide (FVSGLUCt2)
   fluvstatin-glucuronide [extracellular space] + H+ [extracellular space] -> fluvstatin-glucuronide [cytosol] + H+ [cytosol]

200. Glucuronate transport in via proton symport des-isopropyl-dihydro-fluvastatin-tetranor-glucuronide (FVSTETGLUt2)
   des-isopropyl-dihydro-fluvastatin-tetranor-glucuronide [extracellular space] + H+ [extracellular space] -> des-isopropyl-dihydro-fluvastatin-tetranor-glucuronide [cytosol] + H+ [cytosol]

201. beta-glucuronidase reaction product export des-isopropyl-dihydro-fluvastatin-tetranor (FVSTETte)
   des-isopropyl-dihydro-fluvastatin-tetranor [cytosol] -> des-isopropyl-dihydro-fluvastatin-tetranor [extracellular space]

202. beta-glucuronidase reaction product export fluvastatin (FVSte)
   fluvastatin [cytosol] -> fluvastatin [extracellular space]

203. Galactitol transport via PEP:Pyr PTS (GALTpts)
   galactitol [extracellular space] + Phosphoenolpyruvate [cytosol] -> Galactitol 1-phosphate [cytosol] + Pyruvate [cytosol]
   Genes: HMPREF0077_RS01310 and unknown genes
   MetaNetX MNXR2532

204. D-galactose transport via ABC system (GALabc), EC 3.6.3.17
   ATP [cytosol] + D-Galactose [extracellular space] + H2O [cytosol] -> ADP [cytosol] + D-Galactose [cytosol] + H+ [cytosol] + phosphate [cytosol]
   Genes: HMPREF0077_RS03950 and HMPREF0077_RS03945 and HMPREF0077_RS03940
   MetaNetX MNXR50923

205. D-glucosamine transport via PEP:Pyr PTS (GAMpts)
   D-Glucosamine [extracellular space] + Phosphoenolpyruvate [cytosol] -> D-Glucosamine 6-phosphate [cytosol] + Pyruvate [cytosol]
   Genes: HMPREF0077_RS01310 and unknown gene
   MetaNetX MNXR2545

206. Glucuronate transport in via proton symport glucuronide-conjugate of 3-methoxy-acetaminophen (GLC3MEACPt2)
   glucuronide-conjugate of 3-methoxy-acetaminophen [extracellular space] + H+ [extracellular space] -> glucuronide-conjugate of 3-methoxy-acetaminophen [cytosol] + H+ [cytosol]

207. glucuronate transport in via proton symport (GLCURt2r)
   D-glucuronate [extracellular space] + H+ [extracellular space] <-> D-glucuronate [cytosol] + H+ [cytosol]
   MetaNetX MNXR2684

208. D-glucose transport via ABC system (GLCabc), EC 3.6.3.17
   ATP [cytosol] + D-glucose [extracellular space] + H2O [cytosol] -> ADP [cytosol] + D-glucose [cytosol] + H+ [cytosol] + phosphate [cytosol]
   Genes: HMPREF0077_RS03705
   MetaNetX MNXR93922

209. D-glucose transport via PEP:Pyr PTS (GLCpts)
   D-glucose [extracellular space] + Phosphoenolpyruvate [cytosol] -> D-Glucose 6-phosphate [cytosol] + Pyruvate [cytosol]
   Genes: unknown genes and HMPREF0077_RS07410) or (unknown gene and HMPREF0077_RS07410 and unknown genes and HMPREF0077_RS01310)
   MetaNetX MNXR93928

210. Glucuronate transport in via proton symport Galantamine Glucuronide (GLTMN_GLCt2)
   Galantamine Glucuronide [extracellular space] + H+ [extracellular space] -> Galantamine Glucuronide [cytosol] + H+ [cytosol]

211. beta-glucuronidase reaction product export Galantamine (GLTMNte)
   Galantamine [cytosol] -> Galantamine [extracellular space]

212. L-glutamate transport via ABC system (GLUabc), EC 3.6.3.21
   ATP [cytosol] + L-glutamate [extracellular space] + H2O [cytosol] -> ADP [cytosol] + L-glutamate [cytosol] + H+ [cytosol] + phosphate [cytosol]
   Genes: HMPREF0077_RS10460
   MetaNetX MNXR39726

213. Glycyl-L-asparagine transport via ABC system (GLYASNabc)
   ATP [cytosol] + Glycyl-L-asparagine [extracellular space] + H2O [cytosol] -> ADP [cytosol] + Glycyl-L-asparagine [cytosol] + H+ [cytosol] + phosphate [cytosol]
   Genes: HMPREF0077_RS03280 or HMPREF0077_RS03285 or (HMPREF0077_RS03300 or HMPREF0077_RS03305)
   MetaNetX MNXR66738

214. Glycyl-L-aspartate transport via ABC system (GLYASPabc)
   ATP [cytosol] + Glycyl-L-aspartate [extracellular space] + H2O [cytosol] -> ADP [cytosol] + Glycyl-L-aspartate [cytosol] + H+ [cytosol] + phosphate [cytosol]
   Genes: HMPREF0077_RS03280 or HMPREF0077_RS03285 or (HMPREF0077_RS03300 or HMPREF0077_RS03305)
   MetaNetX MNXR66732

215. Gly-Cys ABC transporter (GLYCYSabc)
   ATP [cytosol] + Gly-Cys [extracellular space] + H2O [cytosol] -> ADP [cytosol] + Gly-Cys [cytosol] + H+ [cytosol] + phosphate [cytosol]
   Genes: HMPREF0077_RS03280 or HMPREF0077_RS03285 or (HMPREF0077_RS03300 or HMPREF0077_RS03305)
   MetaNetX MNXR29608

216. Glycerol Transport via Channel (GLYCt)
   Glycerol [cytosol] <-> Glycerol [extracellular space]
   Genes: HMPREF0077_RS04365 or HMPREF0077_RS04565
   MetaNetX MNXR100343

217. Glycyl-L-glutamine transport via ABC system (GLYGLNabc)
   ATP [cytosol] + Glycyl-L-glutamine [extracellular space] + H2O [cytosol] -> ADP [cytosol] + Glycyl-L-glutamine [cytosol] + H+ [cytosol] + phosphate [cytosol]
   Genes: HMPREF0077_RS03280 or HMPREF0077_RS03285 or (HMPREF0077_RS03305 or HMPREF0077_RS03300)
   MetaNetX MNXR66739

218. Glycyl-L-glutamate transport via ABC system (GLYGLUabc)
   ATP [cytosol] + Glycyl-L-glutamate [extracellular space] + H2O [cytosol] -> ADP [cytosol] + Glycyl-L-glutamate [cytosol] + H+ [cytosol] + phosphate [cytosol]
   Genes: HMPREF0077_RS03280 or HMPREF0077_RS03285 or (HMPREF0077_RS03305 or HMPREF0077_RS03300)
   MetaNetX MNXR66729

219. Transport of Glycylleucine by the Apical Pept1 Amino Acid Transporters (GLYLEUPEPT1tc)
   Glycylleucine [extracellular space] + H+ [extracellular space] -> Glycylleucine [cytosol] + H+ [cytosol]
   Genes: HMPREF0077_RS03280 or HMPREF0077_RS03285 or (HMPREF0077_RS03305 or HMPREF0077_RS03300)
   MetaNetX MNXR100350

220. Glycyl-L-methionine transport via ABC system (GLYMETabc)
   ATP [cytosol] + Glycyl-L-methionine [extracellular space] + H2O [cytosol] -> ADP [cytosol] + Glycyl-L-methionine [cytosol] + H+ [cytosol] + phosphate [cytosol]
   Genes: HMPREF0077_RS03280 or HMPREF0077_RS03285 or (HMPREF0077_RS03305 or HMPREF0077_RS03300)
   MetaNetX MNXR66730

221. Glycyl-L-phenylalanine transport via ABC system (GLYPHEabc)
   ATP [cytosol] + Glycylphenylalanine [extracellular space] + H2O [cytosol] -> ADP [cytosol] + Glycylphenylalanine [cytosol] + H+ [cytosol] + phosphate [cytosol]
   Genes: HMPREF0077_RS03280 or HMPREF0077_RS03285 or (HMPREF0077_RS03300 or HMPREF0077_RS03305)
   MetaNetX MNXR29610

222. Glycyl-L-proline transport via ABC system (GLYPROabc)
   ATP [cytosol] + Glycylproline [extracellular space] + H2O [cytosol] -> ADP [cytosol] + Glycylproline [cytosol] + H+ [cytosol] + phosphate [cytosol]
   Genes: HMPREF0077_RS03280 or HMPREF0077_RS03285 or (HMPREF0077_RS03305 or HMPREF0077_RS03300)
   MetaNetX MNXR27780

223. Glycyl-L-tyrosine transport via ABC system (GLYTYRabc)
   ATP [cytosol] + Glycyl-L-tyrosine [extracellular space] + H2O [cytosol] -> ADP [cytosol] + Glycyl-L-tyrosine [cytosol] + H+ [cytosol] + phosphate [cytosol]
   Genes: HMPREF0077_RS03280 or HMPREF0077_RS03285 or (HMPREF0077_RS03300 or HMPREF0077_RS03305)
   MetaNetX MNXR29611

224. glycine reversible transport via sodium symport (GLYt4r)
   Glycine [extracellular space] + Sodium [extracellular space] <-> Glycine [cytosol] + Sodium [cytosol]
   Genes: HMPREF0077_RS03030
   MetaNetX MNXR2779

225. Glucuronate transport in via proton symport Gemfibrozil 1-O-Beta-Glucuronide (GMFL_GLCt2)
   Gemfibrozil 1-O-Beta-Glucuronide [extracellular space] + H+ [extracellular space] -> Gemfibrozil 1-O-Beta-Glucuronide [cytosol] + H+ [cytosol]

226. Glucuronate transport in via proton symport M3 Glucuronide (GMFL_MIII_GLCt2)
   M3 Glucuronide [extracellular space] + H+ [extracellular space] -> M3 Glucuronide [cytosol] + H+ [cytosol]

227. beta-glucuronidase reaction product export Gemfibrozil M3 (Benzoic Acid Metabolite) (GMFL_MIIIte)
   Gemfibrozil M3 (Benzoic Acid Metabolite) [cytosol] -> Gemfibrozil M3 (Benzoic Acid Metabolite) [extracellular space]

228. Glucuronate transport in via proton symport M2 Glucuronide (GMFL_MII_GLCt2)
   M2 Glucuronide [extracellular space] + H+ [extracellular space] -> M2 Glucuronide [cytosol] + H+ [cytosol]

229. beta-glucuronidase reaction product export Gemfibrozil M2 (Benzyl Alcohol Metabolite) (GMFL_MIIte)
   Gemfibrozil M2 (Benzyl Alcohol Metabolite) [cytosol] -> Gemfibrozil M2 (Benzyl Alcohol Metabolite) [extracellular space]

230. Glucuronate transport in via proton symport M1 Glucuronide (GMFL_MI_GLCt2)
   M1 Glucuronide [extracellular space] + H+ [extracellular space] -> M1 Glucuronide [cytosol] + H+ [cytosol]

231. beta-glucuronidase reaction product export Gemfibrozil M1 (4-Ring Hydroxylated Metabolite) (GMFL_MIte)
   Gemfibrozil M1 (4-Ring Hydroxylated Metabolite) [cytosol] -> Gemfibrozil M1 (4-Ring Hydroxylated Metabolite) [extracellular space]

232. beta-glucuronidase reaction product export Gemfibrozil (GMFLte)
   Gemfibrozil [cytosol] -> Gemfibrozil [extracellular space]

233. Glucuronate transport in via proton symport glucuronide-thiomethyl-acetaminophen conjugate (GTACMPt2)
   glucuronide-thiomethyl-acetaminophen conjugate [extracellular space] + H+ [extracellular space] -> glucuronide-thiomethyl-acetaminophen conjugate [cytosol] + H+ [cytosol]

234. H2O Transport via Diffusion (H2Ot)
   H2O [extracellular space] <-> H2O [cytosol]
   MetaNetX MNXR98641

235. Heme transport via ABC system (HEMEti), EC 3.6.3.41
   ATP [cytosol] + H2O [cytosol] + Protoheme [extracellular space] -> ADP [cytosol] + H+ [cytosol] + Protoheme [cytosol] + phosphate [cytosol]
   MetaNetX MNXR76153

236. Mercury (Hg+2) ABC transporter (HG2abc)
   ATP [cytosol] + H2O [cytosol] + Hg2+ [cytosol] -> ADP [cytosol] + H+ [cytosol] + Hg2+ [extracellular space] + phosphate [cytosol]
   Genes: HMPREF0077_RS00785 or HMPREF0077_RS05415 or HMPREF0077_RS03230 or HMPREF0077_RS05420
   MetaNetX MNXR2956

237. L-histidine reversible transport via proton symport (HISt2r)
   H+ [extracellular space] + L-histidine [extracellular space] <-> H+ [cytosol] + L-histidine [cytosol]
   MetaNetX MNXR2972

238. Glucuronate transport in via proton symport Hesperetin 3 7-Diglucuronide (HST_37_DIGLCt2)
   H+ [extracellular space] + Hesperetin 3,7-Diglucuronide [extracellular space] -> H+ [cytosol] + Hesperetin 3,7-Diglucuronide [cytosol]

239. Glucuronate transport in via proton symport Hesperetin 3-O-Glucuronide 7-Sulfate (HST_3GLC_7St2)
   H+ [extracellular space] + Hesperetin 3-O-Glucuronide 7-Sulfate [extracellular space] -> H+ [cytosol] + Hesperetin 3-O-Glucuronide 7-Sulfate [cytosol]

240. beta-glucuronidase reaction product export Hesperetin 3-O-Sulfate (HST_3_Ste)
   Hesperetin 3-O-Sulfate [cytosol] -> Hesperetin 3-O-Sulfate [extracellular space]

241. Glucuronate transport in via proton symport Hesperetin 7-O-Glucuronide 3-Sulfate (HST_7GLC_3St2)
   H+ [extracellular space] + Hesperetin 7-O-Glucuronide 3-Sulfate [extracellular space] -> H+ [cytosol] + Hesperetin 7-O-Glucuronide 3-Sulfate [cytosol]

242. beta-glucuronidase reaction product export Hesperetin 7-O-Sulfate (HST_7_Ste)
   Hesperetin 7-O-Sulfate [cytosol] -> Hesperetin 7-O-Sulfate [extracellular space]

243. beta-glucuronidase reaction product export Hesperetin (HSTte)
   Hesperetin [cytosol] -> Hesperetin [extracellular space]

244. Hypoxanthine Transport (HYXNt)
   Hypoxanthine [extracellular space] <-> Hypoxanthine [cytosol]
   Genes: HMPREF0077_RS05725 or HMPREF0077_RS06610
   MetaNetX MNXR100749

245. Glucuronate transport in via proton symport ibuprofen acyl glucuronide (IBUPGLUCt2)
   H+ [extracellular space] + ibuprofen acyl glucuronide [extracellular space] -> H+ [cytosol] + ibuprofen acyl glucuronide [cytosol]

246. beta-glucuronidase reaction product export ibuprofen-S (IBUP_Ste)
   ibuprofen-S [cytosol] -> ibuprofen-S [extracellular space]

247. L-isoleucine transport via ABC system (ILEabc)
   ATP [cytosol] + H2O [cytosol] + L-isoleucine [extracellular space] -> ADP [cytosol] + H+ [cytosol] + L-isoleucine [cytosol] + phosphate [cytosol]
   Genes: HMPREF0077_RS00350 or (HMPREF0077_RS00325 or HMPREF0077_RS00330) or HMPREF0077_RS00340 or HMPREF0077_RS00345 or HMPREF0077_RS00335
   MetaNetX MNXR3094

248. L-isoleucine reversible transport via proton symport (ILEt2r)
   H+ [extracellular space] + L-isoleucine [extracellular space] <-> H+ [cytosol] + L-isoleucine [cytosol]
   Genes: (HMPREF0077_RS04090 or HMPREF0077_RS05410) or HMPREF0077_RS04785
   MetaNetX MNXR3095

249. Glucuronate transport in via proton symport Indomethacin Glucuronide (IMN_GLCt2)
   H+ [extracellular space] + Indomethacin Glucuronide [extracellular space] -> H+ [cytosol] + Indomethacin Glucuronide [cytosol]

250. beta-glucuronidase reaction product export Indomethacin (IMNte)
   Indomethacin [cytosol] -> Indomethacin [extracellular space]

251. Glucuronate transport in via proton symport Indanyl Glucuronide M1 (INV_M1t2)
   H+ [extracellular space] + Indanyl Glucuronide M1 [extracellular space] -> H+ [cytosol] + Indanyl Glucuronide M1 [cytosol]

252. beta-glucuronidase reaction product export Indinavir (INVte)
   Indinavir [cytosol] -> Indinavir [extracellular space]

253. Glucuronate transport in via proton symport Isosorbide 5-Mononitrate 2-Beta-D-Glucuronide (ISOSORBIDE_5MN_GLCt2)
   H+ [extracellular space] + Isosorbide 5-Mononitrate 2-Beta-D-Glucuronide [extracellular space] -> H+ [cytosol] + Isosorbide 5-Mononitrate 2-Beta-D-Glucuronide [cytosol]

254. beta-glucuronidase reaction product export Isosorbide 5-Mononitrate (ISOSORBIDE_5MNte)
   Isosorbide 5-Mononitrate [cytosol] -> Isosorbide 5-Mononitrate [extracellular space]

255. Glucuronate transport in via proton symport Ketoprofen Glucuronide (KPROFEN_GLCt2)
   H+ [extracellular space] + Ketoprofen Glucuronide [extracellular space] -> H+ [cytosol] + Ketoprofen Glucuronide [cytosol]

256. beta-glucuronidase reaction product export Ketoprofen (2-(3-Benzoylphenyl)Propionic Acid) (KPROFENte)
   Ketoprofen (2-(3-Benzoylphenyl)Propionic Acid) [cytosol] -> Ketoprofen (2-(3-Benzoylphenyl)Propionic Acid) [extracellular space]

257. lactose transport via ABC system (import) (LCTSabc)
   ATP [cytosol] + H2O [cytosol] + Lactose [extracellular space] -> ADP [cytosol] + H+ [cytosol] + Lactose [cytosol] + phosphate [cytosol]
   MetaNetX MNXR3207

258. L-leucine transport via ABC system (LEUabc)
   ATP [cytosol] + H2O [cytosol] + L-leucine [extracellular space] -> ADP [cytosol] + H+ [cytosol] + L-leucine [cytosol] + phosphate [cytosol]
   Genes: HMPREF0077_RS00350 or (HMPREF0077_RS00330 or HMPREF0077_RS00325) or HMPREF0077_RS00340 or HMPREF0077_RS00345 or HMPREF0077_RS00335
   MetaNetX MNXR3222

259. L-leucine reversible transport via proton symport (LEUt2r)
   H+ [extracellular space] + L-leucine [extracellular space] <-> H+ [cytosol] + L-leucine [cytosol]
   Genes: (HMPREF0077_RS04090 or HMPREF0077_RS05410) or HMPREF0077_RS04785
   MetaNetX MNXR3223

260. beta-glucuronidase reaction product export Losartan-E3174/ losartan-M6 (LST4EXPte)
   Losartan-E3174/ losartan-M6 [cytosol] -> Losartan-E3174/ losartan-M6 [extracellular space]

261. Glucuronate transport in via proton symport Losartan-N1-glucuronide (LSTN1GLUCt2)
   H+ [extracellular space] + Losartan-N1-glucuronide [extracellular space] -> H+ [cytosol] + Losartan-N1-glucuronide [cytosol]

262. Glucuronate transport in via proton symport Losartan-M4 (glucuronide derivative) (LSTNM4t2)
   H+ [extracellular space] + Losartan-M4 (glucuronide derivative) [extracellular space] -> H+ [cytosol] + Losartan-M4 (glucuronide derivative) [cytosol]

263. Glucuronate transport in via proton symport Losartan-N2-glucuronide / Losartan-M7 (LSTNM7t2)
   H+ [extracellular space] + Losartan-N2-glucuronide / Losartan-M7 [extracellular space] -> H+ [cytosol] + Losartan-N2-glucuronide / Losartan-M7 [cytosol]

264. beta-glucuronidase reaction product export Losartan (LSTNte)
   Losartan [cytosol] -> Losartan [extracellular space]

265. L-Lactate Reversible Transport via Proton Symport (L_LACt2r)
   H+ [extracellular space] + L-lactate [extracellular space] <-> H+ [cytosol] + L-lactate [cytosol]
   MetaNetX MNXR101277

266. maltohexaose transport via ABC system (MALTHXabc)
   ATP [cytosol] + H2O [cytosol] + Maltohexaose [extracellular space] -> ADP [cytosol] + H+ [cytosol] + Maltohexaose [cytosol] + phosphate [cytosol]
   Genes: HMPREF0077_RS08080 or HMPREF0077_RS08075 or HMPREF0077_RS08070 or HMPREF0077_RS08090
   MetaNetX MNXR55687

267. Maltotriose transport via ABC system (MALTTRabc), EC 3.6.3
   ATP [cytosol] + H2O [cytosol] + maltotriose [extracellular space] -> ADP [cytosol] + H+ [cytosol] + maltotriose [cytosol] + phosphate [cytosol]
   Genes: HMPREF0077_RS08090 and HMPREF0077_RS08075 and HMPREF0077_RS08080 and HMPREF0077_RS08070
   MetaNetX MNXR55689

268. maltose transport via ABC system (MALTabc), EC 3.6.3.19
   ATP [cytosol] + H2O [cytosol] + Maltose [extracellular space] -> ADP [cytosol] + H+ [cytosol] + Maltose [cytosol] + phosphate [cytosol]
   Genes: HMPREF0077_RS08070 or HMPREF0077_RS03705 or (HMPREF0077_RS08075 and HMPREF0077_RS08090 and HMPREF0077_RS08080)
   MetaNetX MNXR3403

269. maltose transport via PEP:Pyr PTS (MALTpts)
   Maltose [extracellular space] + Phosphoenolpyruvate [cytosol] -> Maltose 6-phosphate [cytosol] + Pyruvate [cytosol]
   Genes: unknown genes and HMPREF0077_RS01310
   MetaNetX MNXR3404

270. mannose transport via ABC transporter (MANabc)
   ATP [cytosol] + H2O [cytosol] + D-Mannose [extracellular space] -> ADP [cytosol] + H+ [cytosol] + D-Mannose [cytosol] + phosphate [cytosol]

271. D-mannose transport via PEP:Pyr PTS (MANpts)
   D-Mannose [extracellular space] + Phosphoenolpyruvate [cytosol] -> D-Mannose 6-phosphate [cytosol] + Pyruvate [cytosol]
   Genes: HMPREF0077_RS08570 or (unknown gene and HMPREF0077_RS08560 and HMPREF0077_RS08565 and (HMPREF0077_RS08365 or HMPREF0077_RS08560) and HMPREF0077_RS01310)
   MetaNetX MNXR3429

272. Glucuronate transport in via proton symport Midazolam-glucuronide (MDZGLCt2)
   H+ [extracellular space] + Midazolam-Glucuronide [extracellular space] -> H+ [cytosol] + Midazolam-Glucuronide [cytosol]

273. Glucuronate transport in via proton symport Midazolam Glucuronide (MDZ_GLCt2)
   H+ [extracellular space] + Midazolam Glucuronide [extracellular space] -> H+ [cytosol] + Midazolam Glucuronide [cytosol]

274. beta-glucuronidase reaction product export Midazolam (MDZte)
   Midazolam [cytosol] -> Midazolam [extracellular space]

275. L-methionyl-L-alanine transport via ABC system (METALAabc)
   ATP [cytosol] + H2O [cytosol] + L-methionyl-L-alanine [extracellular space] -> ADP [cytosol] + H+ [cytosol] + L-methionyl-L-alanine [cytosol] + phosphate [cytosol]
   Genes: HMPREF0077_RS03280 or HMPREF0077_RS03285 or (HMPREF0077_RS03305 or HMPREF0077_RS03300)
   MetaNetX MNXR79907

276. D-methionine transport via ABC system (METDabc)
   ATP [cytosol] + H2O [cytosol] + D-Methionine [extracellular space] -> ADP [cytosol] + H+ [cytosol] + D-Methionine [cytosol] + phosphate [cytosol]
   Genes: unknown gene and HMPREF0077_RS07645 and HMPREF0077_RS07640
   MetaNetX MNXR3489

277. L-methionine S-oxide transport via ABC system (METSOX1abc)
   ATP [cytosol] + H2O [cytosol] + L-Methionine Sulfoxide [extracellular space] -> ADP [cytosol] + H+ [cytosol] + L-Methionine Sulfoxide [cytosol] + phosphate [cytosol]
   Genes: HMPREF0077_RS07640 and HMPREF0077_RS07645 and unknown gene
   MetaNetX MNXR3496

278. L-methionine R-oxide transport via ABC system (METSOX2abc)
   ATP [cytosol] + H2O [cytosol] + L-methionine-R-sulfoxide [extracellular space] -> ADP [cytosol] + H+ [cytosol] + L-methionine-R-sulfoxide [cytosol] + phosphate [cytosol]
   Genes: HMPREF0077_RS07645 and HMPREF0077_RS07640 and unknown gene
   MetaNetX MNXR27805

279. L-methionine transport via ABC system (METabc)
   ATP [cytosol] + H2O [cytosol] + L-methionine [extracellular space] -> ADP [cytosol] + H+ [cytosol] + L-methionine [cytosol] + phosphate [cytosol]
   Genes: unknown gene and HMPREF0077_RS07640 and HMPREF0077_RS07645
   MetaNetX MNXR3503

280. magnesium transport via ABC system (MG2abc), EC 3.6.3.2
   ATP [cytosol] + H2O [cytosol] + magnesium [extracellular space] -> ADP [cytosol] + H+ [cytosol] + magnesium [cytosol] + phosphate [cytosol]
   MetaNetX MNXR3513

281. Glucuronate transport in via proton symport Misonidazole Glucuronide (MISO_GLCt2)
   H+ [extracellular space] + Misonidazole Glucuronide [extracellular space] -> H+ [cytosol] + Misonidazole Glucuronide [cytosol]

282. beta-glucuronidase reaction product export Misonidazole (MISOte)
   Misonidazole [cytosol] -> Misonidazole [extracellular space]

283. Menaquinone secretion (menaquinone 7) (MK7te)
   Menaquinone 7 [extracellular space] -> Menaquinone 7 [cytosol]
   MetaNetX MNXR80882

284. mannitol transport via PEP:Pyr PTS (MNLpts)
   D-Mannitol [extracellular space] + Phosphoenolpyruvate [cytosol] -> D-Mannitol 1-phosphate [cytosol] + Pyruvate [cytosol]
   Genes: HMPREF0077_RS01310 and unknown genes
   MetaNetX MNXR38088

285. manganese transport via ABC system (MNabc), EC 3.6.3.35
   ATP [cytosol] + H2O [cytosol] + Mn2+ [extracellular space] -> ADP [cytosol] + H+ [cytosol] + Mn2+ [cytosol] + phosphate [cytosol]
   Genes: HMPREF0077_RS03610 and HMPREF0077_RS03600 and HMPREF0077_RS03595 and HMPREF0077_RS03605
   MetaNetX MNXR19986

286. Glucuronate transport in via proton symport Morphine 3-Glucuronide (MRPHN_3GLCt2)
   H+ [extracellular space] + Morphine 3-Glucuronide [extracellular space] -> H+ [cytosol] + Morphine 3-Glucuronide [cytosol]

287. Glucuronate transport in via proton symport Morphine 6-Glucuronide (MRPHN_6GLCt2)
   H+ [extracellular space] + Morphine 6-Glucuronide [extracellular space] -> H+ [cytosol] + Morphine 6-Glucuronide [cytosol]

288. beta-glucuronidase reaction product export Morphine (MRPHNte)
   Morphine [cytosol] -> Morphine [extracellular space]

289. Glucuronate transport in via proton symport Metronidazole Beta-D-Glucuronide (MTZ_GLCt2)
   H+ [extracellular space] + Metronidazole Beta-D-Glucuronide [extracellular space] -> H+ [cytosol] + Metronidazole Beta-D-Glucuronide [cytosol]

290. beta-glucuronidase reaction product export Metronidazole (MTZte)
   Metronidazole [cytosol] -> Metronidazole [extracellular space]

291. Nicotinic acid transport by proton symport reversible (NACt2r)
   H+ [cytosol] + Nicotinate [cytosol] <-> H+ [extracellular space] + Nicotinate [extracellular space]

292. Sodium Proton Antiporter (H:Na Is 1:1) (NAt3_1)
   H+ [extracellular space] + Sodium [cytosol] <-> H+ [cytosol] + Sodium [extracellular space]
   Genes: unknown gene and HMPREF0077_RS05455
   MetaNetX MNXR101803

293. Transport of Ammonium ion (NH4tb), EC 3.2.1.18
   Ammonium [extracellular space] <-> Ammonium [cytosol]
   MetaNetX MNXR82602

294. nitrate transport via ABC system (NO3abc)
   ATP [cytosol] + H2O [cytosol] + Nitrate [extracellular space] -> ADP [cytosol] + H+ [cytosol] + Nitrate [cytosol] + phosphate [cytosol]
   Genes: HMPREF0077_RS01755
   MetaNetX MNXR19979

295. Glucuronate transport in via proton symport Nisoldipine (M5) Glucuronide (NSLDP_M5_GLCt2)
   H+ [extracellular space] + Nisoldipine (M5) Glucuronide [extracellular space] -> H+ [cytosol] + Nisoldipine (M5) Glucuronide [cytosol]

296. beta-glucuronidase reaction product export Nisoldipine (M5) (NSLDP_M5te)
   Nisoldipine (M5) [cytosol] -> Nisoldipine (M5) [extracellular space]

297. Glucuronate transport in via proton symport Norverapamil Glucuronide (NVERP_GLCt2)
   H+ [extracellular space] + Norverapamil Glucuronide [extracellular space] -> H+ [cytosol] + Norverapamil Glucuronide [cytosol]